Menaquinone biosynthesis in Mesorhizobium denitrificans

Class: Quinol/quinone metabolism. Proteins placed by automatic annotation (unreviewed entries).

Sub-pathway: menaquinol from 1,4-dihydroxy-2-naphthoate
Step 2 of 2: demethylmenaquinone methyltransferase (EC 2.1.1.163); 2-methoxy-6-polyprenyl-1,4-benzoquinol methylase (EC 2.1.1.201). Genes: ubiE (DY251_01720, A0A371XKU7)
  a 2-demethylmenaquinol + S-adenosyl-L-methionine = a menaquinol + S-adenosyl-L-homocysteine + H(+) [RHEA:42640]
  a 2-methoxy-6-(all-trans-polyprenyl)benzene-1,4-diol + S-adenosyl-L-methionine = a 5-methoxy-2-methyl-3-(all-trans-polyprenyl)benzene-1,4-diol + S-adenosyl-L-homocysteine + H(+) [RHEA:28286]
